Carbon fixation in photosynthetic organisms - Aspergillus clavatus
KEGG pathway act00710
Organism: Aspergillus clavatus (Eukaryotes > Fungi > Ascomycetes > Eurotiomycetes)
Projected from a reference pathway through KEGG orthologs, so not all of it need apply to this organism.
Class: Metabolism > Energy metabolism

Reductive pentose phosphate cycle (Calvin cycle) (module M00165, partly present):
Step 1: CO2 + D-Ribulose 1,5-bisphosphate => 3-Phospho-D-glycerate. Reaction R00024. No gene is listed for this step.
Step 2: 3-Phospho-D-glycerate => 3-Phospho-D-glyceroyl phosphate. ATP + 3-Phospho-D-glycerate <=> ADP + 3-Phospho-D-glyceroyl phosphate (R01512, EC 2.7.2.3). Catalysed by phosphoglycerate kinase: ACLA_025200.
Step 3: 3-Phospho-D-glyceroyl phosphate => D-Glyceraldehyde 3-phosphate. D-Glyceraldehyde 3-phosphate + Orthophosphate + NAD+ <=> 3-Phospho-D-glyceroyl phosphate + NADH + H+ (R01061, EC 1.2.1.12). Catalysed by glyceraldehyde 3-phosphate dehydrogenase (phosphorylating): ACLA_003290, ACLA_004210, ACLA_043170, ACLA_064170.
Step 4: D-Glyceraldehyde 3-phosphate <=> Glycerone phosphate (R01015, EC 5.3.1.1). Catalysed by triosephosphate isomerase (TIM): ACLA_016430, ACLA_069990.
Step 5: D-Glyceraldehyde 3-phosphate + Glycerone phosphate => D-Fructose 1,6-bisphosphate. D-Fructose 1,6-bisphosphate <=> Glycerone phosphate + D-Glyceraldehyde 3-phosphate (R01068, EC 4.1.2.13). Catalysed by fructose-bisphosphate aldolase, class II: ACLA_013360, ACLA_039570.
Step 6: D-Fructose 1,6-bisphosphate => D-Fructose 6-phosphate. D-Fructose 1,6-bisphosphate + H2O <=> D-Fructose 6-phosphate + Orthophosphate (R00762, EC 3.1.3.11). Catalysed by fructose-1,6-bisphosphatase I: ACLA_050400.
Step 7: D-Fructose 6-phosphate + D-Glyceraldehyde 3-phosphate <=> D-Erythrose 4-phosphate + D-Xylulose 5-phosphate (R01067, EC 2.2.1.1). Catalysed by transketolase: ACLA_021930.
Step 8: D-Erythrose 4-phosphate + Glycerone phosphate => Sedoheptulose 1,7-bisphosphate. Sedoheptulose 1,7-bisphosphate <=> Glycerone phosphate + D-Erythrose 4-phosphate (R01829, EC 4.1.2.13). Catalysed by fructose-bisphosphate aldolase, class II: ACLA_013360, ACLA_039570.
Step 9: From the product of step 7: D-Erythrose 4-phosphate + D-Fructose 6-phosphate => Sedoheptulose 7-phosphate + D-Glyceraldehyde 3-phosphate. Sedoheptulose 7-phosphate + D-Glyceraldehyde 3-phosphate <=> D-Erythrose 4-phosphate + D-Fructose 6-phosphate (R08575, EC 2.2.1.2). Catalysed by transaldolase: ACLA_011340.
Step 10: From the product of step 8: Sedoheptulose 1,7-bisphosphate => Sedoheptulose 7-phosphate. Reaction R01845. No gene is listed for this step.
Step 11: Sedoheptulose 7-phosphate + D-Glyceraldehyde 3-phosphate <=> D-Ribose 5-phosphate + D-Xylulose 5-phosphate (R01641, EC 2.2.1.1). Catalysed by transketolase: ACLA_021930.
Step 12: D-Ribose 5-phosphate <=> D-Ribulose 5-phosphate (R01056, EC 5.3.1.6). Catalysed by ribose 5-phosphate isomerase B: ACLA_070000.
Step 13: From the product of step 11: D-Xylulose 5-phosphate => D-Ribulose 5-phosphate. D-Ribulose 5-phosphate <=> D-Xylulose 5-phosphate (R01529, EC 5.1.3.1). Catalysed by ribulose-phosphate 3-epimerase: ACLA_074170.
Step 14: D-Ribulose 5-phosphate => D-Ribulose 1,5-bisphosphate. Reaction R01523. No gene is listed for this step.

C4-dicarboxylic acid cycle, phosphoenolpyruvate carboxykinase type (module M00170, partly present):
Step 1: Phosphoenolpyruvate => Oxaloacetate. Reaction R00345. No gene is listed for this step.
Step 2: Oxaloacetate <=> L-Aspartate. L-Aspartate + 2-Oxoglutarate <=> Oxaloacetate + L-Glutamate (R00355, EC 2.6.1.1). Catalysed by aspartate aminotransferase, cytoplasmic: ACLA_030240, ACLA_068740, ACLA_097980; aspartate aminotransferase, mitochondrial: ACLA_049610.
Step 3: L-Aspartate <=> Oxaloacetate. Reaction R00355 (ACLA_030240, ACLA_068740, ACLA_097980, ACLA_049610), as in step 2 of module M00170.
Step 4: Oxaloacetate => Phosphoenolpyruvate. ATP + Oxaloacetate <=> ADP + Phosphoenolpyruvate + CO2 (R00341, EC 4.1.1.49). Catalysed by phosphoenolpyruvate carboxykinase (ATP): ACLA_081870.

Further reactions:
Oxaloacetate => (S)-Malate. (S)-Malate + NAD+ <=> Oxaloacetate + NADH + H+ (R00342, EC 1.1.1.37). Catalysed by malate dehydrogenase: ACLA_007430, ACLA_095320.
Pyruvate <=> L-Alanine. L-Alanine + 2-Oxoglutarate <=> Pyruvate + L-Glutamate (R00258, EC 2.6.1.2). Catalysed by alanine transaminase: ACLA_081940.
(S)-Malate <=> Pyruvate + CO2. (S)-Malate + NADP+ <=> Pyruvate + CO2 + NADPH + H+ (R00216, EC 1.1.1.40). Catalysed by malate dehydrogenase (oxaloacetate-decarboxylating)(NADP+): ACLA_080110.

Other genes on the map:
ACLA_084340: ribose 5-phosphate isomerase
